One subsystem of EMBL GEMs Acinetobacter rudis DSM 24031, a genome-scale metabolic model of Acinetobacter rudis DSM 24031: 3 reactions and 1 gene.
The model file names no subsystems; reactions are grouped by the subsystem or pathway that their identifiers have in BiGG, VMH, KEGG or MetaCyc, so a group may be only a fragment of its pathway.

- Methanesulfonate + O2 + Flavin mononucleotide reduced => Formaldehyde + FMN + H+ + H2O + Sulfite in the cytosol. FmnRD dependent monooxygenase  methanesulfonate, encoded by WP_016657876.1.
- O2 + Flavin mononucleotide reduced + Hexanesulfonate => FMN + H+ + H2O + Sulfite + Hexanal in the cytosol. FMN dependent monooxygenase  hexanesulfonate, encoded by WP_016657876.1.
- O2 + Taurine + Flavin mononucleotide reduced => FMN + H+ + H2O + Sulfite + Aminoacetaldehyde in the cytosol. FMN dependent monooxygenase  taurine, encoded by WP_016657876.1.

Subsystem: Phosphate and sulfur